Novobiocin biosynthesis - Rhodocaloribacter litoris
KEGG pathway rlo00401
Organism: Rhodocaloribacter litoris (Prokaryotes > Bacteria > Rhodothermota > Rhodocaloribacter)
The steps and any description are KEGG's general ones. This genome's genes are matched to them by orthology.
Only part of this genome's gene assignments is listed here.
Class: Metabolism > Biosynthesis of other secondary metabolites

Reactions:
  L-Tyrosine <=> 3-(4-Hydroxyphenyl)pyruvate. L-Tyrosine + 2-Oxoglutarate <=> 3-(4-Hydroxyphenyl)pyruvate + L-Glutamate (R00734, EC 2.6.1.1, 2.6.1.9). Catalysed by aspartate aminotransferase: GQ464_014190; histidinol-phosphate aminotransferase: hisC (GQ464_013470).
  Prephenate => 3-(4-Hydroxyphenyl)pyruvate. Prephenate + NAD+ <=> 3-(4-Hydroxyphenyl)pyruvate + CO2 + NADH + H+ (R01728, EC 1.3.1.12). Catalysed by prephenate dehydrogenase: GQ464_014920.
